Glycerol degradation via glycerol kinase pathway in Neolewinella xylanilytica

Class: Polyol metabolism. Proteins placed by automatic annotation (unreviewed entries).

Sub-pathway: sn-glycerol 3-phosphate from glycerol
Step 1 of 1: glycerol kinase (EC 2.7.1.30). Genes: glpK (CLV84_3303, A0A2S6I5D0)
  glycerol + ATP = sn-glycerol 3-phosphate + ADP + H(+) [RHEA:21644]
